Organism: Pisum sativum
Source: MapMan bin assignment (PLAZA 5.0)

Genes assigned to this bin (2):
- Psat0s2770g0080
- Psat3g190320

MapMan bin: RNA biosynthesis > DNA-dependent RNA polymerase (Pol) complexes > Pol I-V shared regulatory components > subunit 11
Identifier: 15.1.6.9
Parent bin: RNA biosynthesis > DNA-dependent RNA polymerase (Pol) complexes > Pol I-V shared regulatory components
